Methylglyoxal degradation in Cryptococcus amylolentus CBS 6039

Class: Secondary metabolite metabolism. Proteins placed by automatic annotation (unreviewed entries).

Sub-pathway: (R)-lactate from methylglyoxal
Step 1 of 2: lactoylglutathione lyase (EC 4.4.1.5). Genes: L202_07819 (A0A1E3HA90)
  (R)-S-lactoylglutathione = methylglyoxal + glutathione [RHEA:19069]
Step 2 of 2: hydroxyacylglutathione hydrolase (EC 3.1.2.6). Genes: L202_02118 (A0A1E3HZF5)
  an S-(2-hydroxyacyl)glutathione + H2O = a 2-hydroxy carboxylate + glutathione + H(+) [RHEA:21864]
